Arginine and proline metabolism - Candidatus Beckwithbacteria bacterium GW2011_GWC1_49_16
KEGG pathway mib00330
Organism: Candidatus Beckwithbacteria bacterium GW2011_GWC1_49_16 (Prokaryotes > Bacteria > Bacteria incertae sedis > Bacteria candidate phyla)
Genes are placed on KEGG's reference pathway by orthology. The organism may not use every step.
Class: Metabolism > Amino acid metabolism

## Reactions
- S-Adenosylmethioninamine + Putrescine => Spermidine. S-Adenosylmethioninamine + Putrescine <=> 5'-Methylthioadenosine + Spermidine (R01920, EC 2.5.1.16). Catalysed by spermidine synthase: UY43_C0001G1110, UY43_C0001G0850.
- Creatinine => N-Methylhydantoin. Creatinine + H2O <=> N-Methylhydantoin + Ammonia (R02922, EC 3.5.4.21). Catalysed by cytosine/creatinine deaminase: codA (UY43_C0001G0339).
- L-erythro-4-Hydroxyglutamate => (4R)-4-Hydroxy-2-oxoglutarate. L-erythro-4-Hydroxyglutamate + 2-Oxoglutarate <=> (4R)-4-Hydroxy-2-oxoglutarate + L-Glutamate (R05052, EC 2.6.1.1). Catalysed by aspartate aminotransferase: UY43_C0001G0378, UY43_C0001G0142.
